XMP biosynthesis via de novo pathway in Chryseotalea sanaruensis

Class: Purine metabolism. Proteins placed by automatic annotation (unreviewed entries).

Sub-pathway: XMP from IMP
Step 1 of 1: IMP dehydrogenase (EC 1.1.1.205). Genes: guaB (SanaruYs_15250, A0A401U8T6)
  IMP + NAD(+) + H2O = XMP + NADH + H(+) [RHEA:11708]
